EMBL GEMs Bacillus krulwichiae AM31D: Valine, leucine and isoleucine degradation
Organism: Bacillus krulwichiae AM31D
7 reactions and 9 genes.
The model file names no subsystems; reactions are grouped by the subsystem or pathway that their identifiers have in BiGG, VMH, KEGG or MetaCyc, so a group may be only a fragment of its pathway.

reaction | equation | compartment | EC | gene rule | PMID
ECOAH12: 3-hydroxyacyl-CoA dehydratase (3-hydroxyisobutyryl-CoA) (mitochondria) | H2O + 2-Methylprop-2-enoyl-CoA => (S)-3-Hydroxyisobutyryl-CoA | cytosol | 4.2.1.17 | - | -
ECOAH9ir: 2 Methylprop 2 enoyl CoA  2 Methylbut 2 enoyl CoA | H2O + Trans-2-Methylbut-2-enoyl-CoA <=> (S)-3-Hydroxy-2-methylbutyryl-CoA | cytosol | 4.2.1.17 | WP_066153303.1 or WP_066155948.1 | -
HACD9: 3 hydroxyacyl CoA dehydrogenase  2 Methylacetoacetyl CoA | NAD+ + (S)-3-Hydroxy-2-methylbutyryl-CoA <=> H+ + NADH + 2-Methyl-3-acetoacetyl-CoA | cytosol | 1.1.1.35 | WP_066156628.1 | -
MACCOAT: 2-Methylacetyl-CoA thiolase | CoA + 2-Methyl-3-acetoacetyl-CoA => Acetyl-CoA + Propanoyl-CoA | cytosol | 2.3.1.9 | WP_066156626.1 or WP_066158823.1 | -
OIVD1r: 2-oxoisovalerate dehydrogenase (acylating; 4-methyl-2-oxopentaoate) | 4-Methyl-2-oxopentanoate + CoA + NAD+ => CO2 + NADH + Isovaleryl-CoA | cytosol | 1.2.1.25 | WP_066159158.1 and WP_066159160.1 and WP_066159163.1 and WP_066159276.1 | -
OIVD2: 2-oxoisovalerate dehydrogenase (acylating; 3-methyl-2-oxobutanoate) | 3-Methyl-2-oxobutanoate + CoA + NAD+ => CO2 + NADH + Isobutyryl-CoA | cytosol | 1.2.1.25 | WP_066159158.1 and WP_066159160.1 and WP_066159163.1 and WP_066159276.1 | -
OIVD3: 2-oxoisovalerate dehydrogenase (acylating; 3-methyl-2-oxopentanoate) | (S)-3-Methyl-2-oxopentanoate + CoA + NAD+ => CO2 + NADH + 2-Methylbutanoyl-CoA | cytosol | 1.2.1.25 | WP_066159158.1 and WP_066159160.1 and WP_066159163.1 and WP_066159276.1 | -